Ubiquinone and other terpenoid-quinone biosynthesis in Extibacter muris DSM 28560
Subsystem of AGORA2 Extibacter muris DSM 28560, a genome-scale metabolic model of Extibacter muris DSM 28560, version 2.01. It holds 13 reactions.

1. Chorismate pyruvate lyase (CHRPL), EC 4.1.3.40
   chorismate -> 4-hydroxybenzoate + Pyruvate  (cytosol)

2. Hydroxybenzoate octaprenyltransferase (HBZOPT), EC 2.5.1.39
   4-hydroxybenzoate + all-trans-Octaprenyl diphosphate -> 3-Octaprenyl-4-hydroxybenzoate + Diphosphate  (cytosol)

3. Octaprenyl-hydroxybenzoate decarboxylase (OPHBDC), EC 4.1.1.-
   3-Octaprenyl-4-hydroxybenzoate + proton -> 2-Octaprenylphenol + Carbon dioxide  (cytosol)

4. 2-Octaprenylphenol hydroxylase (anaerobic) (OPHHX3)
   2-Octaprenylphenol + 2 ATP + 3 Water + Nicotinamide adenine dinucleotide -> 2-Octaprenyl-6-hydroxyphenol + 2 ADP + 3 proton + Nicotinamide adenine dinucleotide - reduced + 2 hydrogenphosphate  (cytosol)

5. 2-octaprenyl-6-hydroxyphenol methylase (OHPHM), EC 2.1.1.222, 2.1.1.64
   2-Octaprenyl-6-hydroxyphenol + S-Adenosyl-L-methionine -> 2-Octaprenyl-6-methoxyphenol + S-Adenosyl-L-homocysteine + proton  (cytosol)

6. 2-octaprenyl-6-methoxyphenol hydroxylase (anaerobic) (OMPHHX3), EC 1.14.13.-
   2-Octaprenyl-6-methoxyphenol + 2 ATP + 3 Water + Nicotinamide adenine dinucleotide -> 2-Octaprenyl-6-methoxy-1,4-benzoquinol + 2 ADP + 3 proton + Nicotinamide adenine dinucleotide - reduced + 2 hydrogenphosphate  (cytosol)

7. 2-Octaprenyl-6-methoxy-benzoquinol methylase (OMBZLM), EC 2.1.1.201
   2-Octaprenyl-6-methoxy-1,4-benzoquinol + S-Adenosyl-L-methionine -> 2-Octaprenyl-3-methyl-6-methoxy- 1,4-benzoquinol + S-Adenosyl-L-homocysteine + proton  (cytosol)

8. 2-Octaprenyl-3-methyl-6-methoxy-1,4-benzoquinol hydroxylase (anaerobic) (OMMBLHX3), EC 1.14.13.-
   2-Octaprenyl-3-methyl-6-methoxy- 1,4-benzoquinol + 2 ATP + 3 Water + Nicotinamide adenine dinucleotide -> 2-Octaprenyl-3-methyl-5-hydroxy-6-methoxy-1,4-benzoquinol + 2 ADP + 3 proton + Nicotinamide adenine dinucleotide - reduced + 2 hydrogenphosphate  (cytosol)

9. 3-Dimethylubiquinonol 3-methyltransferase (DMQMT), EC 2.1.1.64
   2-Octaprenyl-3-methyl-5-hydroxy-6-methoxy-1,4-benzoquinol + S-Adenosyl-L-methionine -> S-Adenosyl-L-homocysteine + proton + Ubiquinol-8  (cytosol)

10. S-adenosylmethione:2-demthylmenaquinone methyltransferase (menaquinone 7), reversed (AMMQT7rev), EC 2.1.1.163
   S-Adenosyl-L-homocysteine + proton + Menaquinone 7 -> 2-Demethylmenaquinone 7 + S-Adenosyl-L-methionine  (cytosol)

11. 1,4-dihydroxy-2-naphthoate polyprenyltransferase (DHNAOT7), EC 2.5.1.74
   2-Demethylmenaquinone 7 + Carbon dioxide + Nicotinamide adenine dinucleotide - reduced + Diphosphate -> 1,4-Dihydroxy-2-naphthoate + all-trans-Heptaprenyl diphosphate + Nicotinamide adenine dinucleotide  (cytosol)

12. 1,4-dihydroxy-2-naphthoate octaprenyltransferase (DHNAOT4), EC 2.5.1.74
   1,4-Dihydroxy-2-naphthoate + proton + all-trans-Octaprenyl diphosphate -> 2-Demethylmenaquinol 8 + Carbon dioxide + Diphosphate  (cytosol)

13. S-adenosylmethione:2-demthylmenaquinone methyltransferase (menaquinone 8) (AMMQT8)
   2-Demethylmenaquinone 8 + S-Adenosyl-L-methionine -> S-Adenosyl-L-homocysteine + proton + Menaquinone 8  (cytosol)